Pathway: Cobalamin transport and metabolism - Thiobacillus sedimenti
KEGG pathway tsw04980
Organism: Thiobacillus sedimenti (Prokaryotes > Bacteria > Betaproteobacteria > Thiobacillus)
The steps and any description are KEGG's general ones. This genome's genes are matched to them by orthology.
Only part of this genome's gene assignments is listed here.
Class: Organismal Systems > Digestive system

Genes:
- metH (VA613_01420): 5-methyltetrahydrofolate--homocysteine methyltransferase [K00548; EC 2.1.1.13]
